Organism: Botryobasidium botryosum FD-172 SS1. Proteins placed by automatic annotation (unreviewed entries).

Sub-pathway: L-homoserine from L-aspartate
Step 2 of 3: aspartate-semialdehyde dehydrogenase (EC 1.2.1.11). Genes: BOTBODRAFT_292651 (A0A067MUC9)
  L-aspartate 4-semialdehyde + phosphate + NADP(+) = 4-phospho-L-aspartate + NADPH + H(+) [RHEA:24284]
Step 3 of 3: homoserine dehydrogenase (EC 1.1.1.3). Genes: BOTBODRAFT_179277 (A0A067M308)
  L-homoserine + NADP(+) = L-aspartate 4-semialdehyde + NADPH + H(+) [RHEA:15761]

Not placed at a step:
Other members. Genes: BOTBODRAFT_151360 (A0A067MYA6)

Pathway: L-methionine biosynthesis via de novo pathway (amino-acid biosynthesis) in Botryobasidium botryosum FD-172 SS1.
